Dimethylallyl diphosphate biosynthesis in Paenibacillus zeisoli

Class: Isoprenoid biosynthesis. Proteins placed by automatic annotation (unreviewed entries).

Sub-pathway: dimethylallyl diphosphate from (2E)-4-hydroxy-3-methylbutenyl diphosphate
Step 1 of 1: 4-hydroxy-3-methylbut-2-enyl diphosphate reductase (EC 1.17.7.4). Genes: ispH (EJP77_15920, A0A433X578)
  isopentenyl diphosphate + 2 oxidized [2Fe-2S]-[ferredoxin] + H2O = (2E)-4-hydroxy-3-methylbut-2-enyl diphosphate + 2 reduced [2Fe-2S]-[ferredoxin] + 2 H(+) [RHEA:24488]
  dimethylallyl diphosphate + 2 oxidized [2Fe-2S]-[ferredoxin] + H2O = (2E)-4-hydroxy-3-methylbut-2-enyl diphosphate + 2 reduced [2Fe-2S]-[ferredoxin] + 2 H(+) [RHEA:24825]
